Pathway: Xylene degradation - Rhodococcoides fascians D188
KEGG pathway rfa00622
Organism: Rhodococcoides fascians D188 (Prokaryotes > Bacteria > Actinomycetota > Rhodococcoides)
The steps and any description are KEGG's general ones. This genome's genes are matched to them by orthology.
Class: Metabolism > Xenobiotics biodegradation and metabolism

Reactions
- 4-Methylbenzyl alcohol => p-Tolualdehyde. 4-Methylbenzyl alcohol + NAD+ <=> p-Tolualdehyde + NADH + H+ (R05282, EC 1.1.1.90). Catalysed by aryl-alcohol dehydrogenase: xylB_1 (A3L23_00946).
- 2-Methylbenzyl alcohol => 2-Methylbenzaldehyde. 2-Methylbenzyl alcohol + NAD+ <=> 2-Methylbenzaldehyde + NADH + H+ (R05348, EC 1.1.1.90). Catalysed by aryl-alcohol dehydrogenase: xylB_1.
- 3-Methylbenzyl alcohol => 3-Methylbenzaldehyde. 3-Methylbenzyl alcohol + NAD+ <=> 3-Methylbenzaldehyde + NADH + H+ (R05347, EC 1.1.1.90). Catalysed by aryl-alcohol dehydrogenase: xylB_1.
